Mitochondrial transport in Haemonchus contortus
Subsystem of egg_c (haecon-GEM), a genome-scale metabolic model of Haemonchus contortus. It holds 45 reactions and 15 genes.

- acyl-CoA pool [cytosol] => acyl-CoA pool [mitochondria]. MAR00578, no gene assigned.
- calcitriol [cytosol] => calcitriol [mitochondria]. MAR02127, no gene assigned.
- calcitriol + H+ + NADPH + O2 => calcitetrol + H2O + NADP+ in the mitochondria. calcitriol,adrenodoxin:oxygen oxidoreductase (24-hydroxylating) (EC 1.14.13.126), encoded by V3C99_012602.
- methylmalonate [cytosol] <=> methylmalonate [mitochondria]. Transport of methylmalonate (c to m), no gene assigned.
- H2O2 [mitochondria] => H2O2 [cytosol]. Transport of H2O2 (c to m), no gene assigned.
- THF [mitochondria] => THF [cytosol]. Transport of THF (c to m), no gene assigned.
- protoporphyrin [cytosol] => protoporphyrin [mitochondria]. Transport of protoporphyrin (c to m), encoded by V3C99_001963.
- AKG [cytosol] + malate [mitochondria] <=> AKG [mitochondria] + malate [cytosol]. MAR04852, encoded by V3C99_012386.
- NH3 [cytosol] <=> NH3 [mitochondria]. MAR04874, no gene assigned.
- O2 [cytosol] => O2 [mitochondria]. Transport of O2 (c to m), no gene assigned.
- ATP [cytosol] + Pi [mitochondria] => ATP [mitochondria] + Pi [cytosol]. MAR04905, no gene assigned.
- CoA [mitochondria] => CoA [cytosol]. Transport of CoA (c to m), encoded by V3C99_003138.
- folate [cytosol] => folate [mitochondria]. MAR05006, no gene assigned.
- thymidine [mitochondria] => thymidine [cytosol]. Transport of thymidine (c to m), encoded by V3C99_006581 or V3C99_006620.
- Pi [cytosol] + H+ [inner mitochondria] => H+ [mitochondria] + Pi [mitochondria]. MAR05043, encoded by V3C99_008670.
- phenylalanine [cytosol] + H+ [inner mitochondria] => H+ [mitochondria] + phenylalanine [mitochondria]. MAR05115, no gene assigned.
- apocytochrome-C [cytosol] => apocytochrome-C [mitochondria]. MAR05227, no gene assigned.
- dTMP [cytosol] => dTMP [mitochondria]. MAR05304, no gene assigned.
- propanoyl-CoA [mitochondria] => propanoyl-CoA [cytosol]. MAR05361, no gene assigned.
- Fe2+ [cytosol] => Fe2+ [mitochondria]. Transport of Fe2+ (c to m), encoded by V3C99_013063.
- ADP [cytosol] + ATP [mitochondria] <=> ADP [mitochondria] + ATP [cytosol]. ATP:ADP phosphatransferase, encoded by V3C99_001284 or V3C99_008933.
- 3-carboxy-alpha-chromanol [mitochondria] => 3-carboxy-alpha-chromanol [cytosol]. MAR06438, no gene assigned.
- gamma-carboxyethyl-hydroxychroman [mitochondria] => gamma-carboxyethyl-hydroxychroman [cytosol]. MAR06454, no gene assigned.
- 13-carboxy-gamma-tocopherol [cytosol] => 13-carboxy-gamma-tocopherol [mitochondria]. MAR06469, no gene assigned.
- 13-carboxy-alpha-tocopherol [cytosol] => 13-carboxy-alpha-tocopherol [mitochondria]. MAR06481, no gene assigned.
- FAD [cytosol] + FADH2 [mitochondria] => FAD [mitochondria] + FADH2 [cytosol]. MAR06513, no gene assigned.
- H+ [cytosol] => H+ [mitochondria]. Transport of H+ (c to m), encoded by V3C99_015161.
- calcidiol [cytosol] => calcidiol [mitochondria]. Transport of calcidiol (c to m), no gene assigned.
- cob(II)alamin [cytosol] => cob(II)alamin [mitochondria]. Transport of cob(II)alamin (c to m), encoded by V3C99_012774.
- sn-glycerol-3-phosphate [cytosol] => sn-glycerol-3-phosphate [mitochondria]. Transport of sn-glycerol-3-phosphate (c to m), no gene assigned.
- acetate [mitochondria] + H+ [mitochondria] => acetate [cytosol] + H+ [cytosol]. Acetate Mitochondrial Transport via Proton Symport (EC 2.1.1.4), no gene assigned.
- oleoyl-CoA [cytosol] => oleoyl-CoA [mitochondria]. Postulated Transport Reaction (EC 2.3.1.86), no gene assigned.
- palmitoleoyl-CoA [cytosol] <=> palmitoleoyl-CoA [mitochondria]. Postulated Transport Reaction (EC 2.3.1.86), no gene assigned.
- PPi [cytosol] => PPi [mitochondria]. Diphopshate Transporter, Mitochondrial, no gene assigned. added during gap-filling.
- ubiquinone [cytosol] => ubiquinone [mitochondria]. Transport of Ubiquinone into Mitochondria, no gene assigned.
- H+ [mitochondria] + phenylpyruvate [mitochondria] => H+ [cytosol] + phenylpyruvate [cytosol]. Transport of Phenylpyruvate via Proton Symport, Mitochondrial, encoded by V3C99_002491 and V3C99_006396.
- H+ [inner mitochondria] => H+ [mitochondria]. Htmi, encoded by V3C99_015161.
- CDP-diacylglycerol-CL pool [mitochondria] => CDP-diacylglycerol-CL pool [cytosol]. CDP-diacylglycerol-CL pool transport(Cytosol to Mitochondria), no gene assigned.
- CTP [cytosol] + GTP [mitochondria] <=> CTP [mitochondria] + GTP [cytosol]. MAR20137, encoded by V3C99_012241.
- CTP [cytosol] + GMP [mitochondria] <=> CTP [mitochondria] + GMP [cytosol]. MAR20139, encoded by V3C99_012241.
- CTP [cytosol] + dUTP [mitochondria] => CTP [mitochondria] + dUTP [cytosol]. MAR20149, encoded by V3C99_012241.
- dTDP [mitochondria] + UTP [cytosol] => dTDP [cytosol] + UTP [mitochondria]. MAR20161, encoded by V3C99_012241.
- dUTP [mitochondria] + UTP [cytosol] => dUTP [cytosol] + UTP [mitochondria]. MAR20163, encoded by V3C99_012241.
- glutamate [mitochondria] + proline [cytosol] => glutamate [cytosol] + proline [mitochondria]. MAR04963, no gene assigned.
- proline [mitochondria] + H+ [inner mitochondria] => H+ [mitochondria] + proline [cytosol]. MAR05126, no gene assigned.

Genes: V3C99_012602, V3C99_001963, V3C99_012386, V3C99_003138, V3C99_006581, V3C99_006620, V3C99_008670, V3C99_013063, V3C99_001284, V3C99_008933, V3C99_015161, V3C99_012774, V3C99_002491, V3C99_006396, V3C99_012241